Propanoate metabolism - Brettanomyces bruxellensis
KEGG pathway bbrx00640
Organism: Brettanomyces bruxellensis (Eukaryotes > Fungi > Ascomycetes > Pichiomycetes)
Derived from the reference map by orthology, which does not show that the pathway is active here.
Class: Metabolism > Carbohydrate metabolism

## Malonate semialdehyde pathway, propanoyl-CoA => acetyl-CoA (module M00013, partly present)
(1) Propanoyl-CoA <=> Propenoyl-CoA. Propanoyl-CoA + Oxygen <=> Propenoyl-CoA + Hydrogen peroxide (R12356, EC 1.3.3.6). Catalysed by acyl-CoA oxidase: BRETT_002165.
(2) Propenoyl-CoA <=> 3-Hydroxypropionyl-CoA. 3-Hydroxypropionyl-CoA <=> Propenoyl-CoA + H2O (R03045, EC 4.2.1.-). Catalysed by multifunctional beta-oxidation protein: BRETT_001170.
(3) 3-Hydroxypropionyl-CoA => 3-Hydroxypropanoate. 3-Hydroxypropanoate + CoA <=> 3-Hydroxypropionyl-CoA + H2O (R03158, EC 3.1.2.4). Catalysed by 3-hydroxyisobutyryl-CoA hydrolase: BRETT_004757.
(4) 3-Hydroxypropanoate <=> 3-Oxopropanoate. Reaction R01608. No gene is listed for this step.
(5) 3-Oxopropanoate => Acetyl-CoA. Reaction R00705 or R00706. No gene is listed for this step.

## Further reactions
Propanoyl-CoA <=> Propionyladenylate. Propionyladenylate + CoA <=> AMP + Propanoyl-CoA (R00926, EC 6.2.1.1). Catalysed by acetyl-CoA synthetase: ACS1 (BRETT_002576), ACS2 (BRETT_003750).
Propionyladenylate <=> Propanoate. ATP + Propanoate <=> Diphosphate + Propionyladenylate (R01354, EC 6.2.1.1). Catalysed by acetyl-CoA synthetase: ACS1, ACS2.
Enzyme N6-(dihydrolipoyl)lysine => Enzyme N6-(lipoyl)lysine. Enzyme N6-(dihydrolipoyl)lysine + NAD+ <=> Enzyme N6-(lipoyl)lysine + NADH + H+ (R07618, EC 1.8.1.4). Catalysed by dihydrolipoyl dehydrogenase: LPD1 (BRETT_004930).
beta-Alanine <=> 3-Oxopropanoate. beta-Alanine + 2-Oxoglutarate <=> 3-Oxopropanoate + L-Glutamate (R00908, EC 2.6.1.19). Catalysed by 4-aminobutyrate aminotransferase / (S)-3-amino-2-methylpropionate transaminase: BRETT_001490, BRETT_003248.
Acetyl-CoA => Malonyl-CoA. ATP + Acetyl-CoA + HCO3- <=> ADP + Orthophosphate + Malonyl-CoA (R00742, EC 6.4.1.2). Catalysed by acetyl-CoA carboxylase / biotin carboxylase 1: ACC1 (BRETT_003012).
Succinate <=> Succinyl-CoA. GTP + Succinate + CoA <=> GDP + Orthophosphate + Succinyl-CoA (R00432, EC 6.2.1.4). Catalysed by succinyl-CoA synthetase alpha subunit: TCA8 (BRETT_000502); succinyl-CoA synthetase beta subunit: LSC2 (BRETT_005116).
